Organism: Runella aurantiaca. Proteins placed by automatic annotation (unreviewed entries).

Sub-pathway: (S)-dihydroorotate from bicarbonate
Step 1 of 3: carbamoyl-phosphate synthase (glutamine-hydrolyzing) (EC 6.3.5.5); glutaminase (EC 3.5.1.2). Genes: carA (DVG78_25805, A0A369I2C1)
  hydrogencarbonate + L-glutamine + 2 ATP + H2O = carbamoyl phosphate + L-glutamate + 2 ADP + phosphate + 2 H(+) [RHEA:18633]
  L-glutamine + H2O = L-glutamate + NH4(+) [RHEA:15889]
Step 2 of 3: aspartate carbamoyltransferase (EC 2.1.3.2). Genes: pyrB (DVG78_22120, A0A369I8D0)
  carbamoyl phosphate + L-aspartate = N-carbamoyl-L-aspartate + phosphate + H(+) [RHEA:20013]

Sub-pathway: orotate from (S)-dihydroorotate (quinone route)
Step 1 of 1: dihydroorotate dehydrogenase (quinone) (EC 1.3.5.2). Genes: pyrD (DVG78_24810, A0A369I2L5)
  (S)-dihydroorotate + a quinone = orotate + a quinol [RHEA:30187]

Sub-pathway: UMP from orotate
Step 1 of 2: orotate phosphoribosyltransferase (EC 2.4.2.10). Genes: pyrE (DVG78_01530, A0A369IN63)
  orotidine 5'-phosphate + diphosphate = orotate + 5-phospho-alpha-D-ribose 1-diphosphate [RHEA:10380]
Step 2 of 2: orotidine-5'-phosphate decarboxylase (EC 4.1.1.23). Genes: pyrF (DVG78_25715, A0A369I8L3)
  orotidine 5'-phosphate + H(+) = UMP + CO2 [RHEA:11596]

Pathway: UMP biosynthesis via de novo pathway (pyrimidine metabolism) in Runella aurantiaca.
